Organism: Schrenkiella parvula
Source: MapMan bin assignment (PLAZA 5.0)

Genes assigned to this bin (10):
Sp2g08080, Sp5g25410, Sp1g41780, Sp3g13050, Sp1g25620, Sp1g39980, Sp1g25640, Sp1g41790, Sp1g25630, Sp1g06370

MapMan bin: Protein modification > phosphorylation > TKL protein kinase superfamily > LRR-VIII protein kinase families > protein kinase (LRR-VIII-2)
Identifier: 18.4.1.8.2
Parent bin: Protein modification > phosphorylation > TKL protein kinase superfamily > LRR-VIII protein kinase families
